Pathway: Phenylalanine, tyrosine and tryptophan biosynthesis - Altererythrobacter arenosus
KEGG pathway altc00400
Organism: Altererythrobacter arenosus (Prokaryotes > Bacteria > Alphaproteobacteria > Altererythrobacter)
Genes are placed on KEGG's reference pathway by orthology. The organism may not use every step.
Only part of this genome's gene assignments is listed here.
Class: Metabolism > Amino acid metabolism

## Shikimate pathway, phosphoenolpyruvate + erythrose-4P => chorismate (module M00022, complete in this genome)
1) Phosphoenolpyruvate + D-Erythrose 4-phosphate => 2-Dehydro-3-deoxy-D-arabino-heptonate 7-phosphate. Reaction R01826.
2) 2-Dehydro-3-deoxy-D-arabino-heptonate 7-phosphate => 3-Dehydroquinate. 2-Dehydro-3-deoxy-D-arabino-heptonate 7-phosphate <=> 3-Dehydroquinate + Orthophosphate (R03083, EC 4.2.3.4). Catalysed by 3-dehydroquinate synthase: aroB (P7228_14945).
3) 3-Dehydroquinate <=> 3-Dehydroshikimate. Reaction R03084.
4) 3-Dehydroshikimate <=> Shikimate. Shikimate + NADP+ <=> 3-Dehydroshikimate + NADPH + H+ (R02413, EC 1.1.1.25). Catalysed by shikimate dehydrogenase: aroE (P7228_06185).
5) Shikimate => Shikimate 3-phosphate. Reaction R02412.
6) Shikimate 3-phosphate <=> 5-O-(1-Carboxyvinyl)-3-phosphoshikimate. Phosphoenolpyruvate + Shikimate 3-phosphate <=> Orthophosphate + 5-O-(1-Carboxyvinyl)-3-phosphoshikimate (R03460, EC 2.5.1.19). Catalysed by 3-phosphoshikimate 1-carboxyvinyltransferase: aroA (P7228_12330).
7) 5-O-(1-Carboxyvinyl)-3-phosphoshikimate => Chorismate. 5-O-(1-Carboxyvinyl)-3-phosphoshikimate <=> Chorismate + Orthophosphate (R01714, EC 4.2.3.5). Catalysed by chorismate synthase: aroC (P7228_08545).

## Tryptophan biosynthesis, chorismate => tryptophan (module M00023, complete in this genome)
1) Chorismate => Anthranilate. Chorismate + Ammonia <=> Anthranilate + Pyruvate + H2O (R00985, EC 4.1.3.27). Catalysed by anthranilate synthase component I: trpE (P7228_14160). Alternatively: Chorismate + L-Glutamine <=> Anthranilate + Pyruvate + L-Glutamate (R00986, EC 4.1.3.27). Catalysed by anthranilate synthase component I: trpE.
2) Anthranilate <=> N-(5-Phospho-D-ribosyl)anthranilate. Reaction R01073.
3) N-(5-Phospho-D-ribosyl)anthranilate <=> 1-(2-Carboxyphenylamino)-1-deoxy-D-ribulose 5-phosphate. Reaction R03509.
4) 1-(2-Carboxyphenylamino)-1-deoxy-D-ribulose 5-phosphate <=> Indoleglycerol phosphate. 1-(2-Carboxyphenylamino)-1-deoxy-D-ribulose 5-phosphate <=> Indoleglycerol phosphate + CO2 + H2O (R03508, EC 4.1.1.48). Catalysed by indole-3-glycerol phosphate synthase: trpC (P7228_14185).
5) Indoleglycerol phosphate <=> L-Tryptophan. L-Serine + Indoleglycerol phosphate <=> L-Tryptophan + D-Glyceraldehyde 3-phosphate + H2O (R02722, EC 4.2.1.20). Catalysed by tryptophan synthase alpha chain: trpA (P7228_12215).

## Further reactions
* Phenylpyruvate <=> L-Phenylalanine. L-Phenylalanine + 2-Oxoglutarate <=> Phenylpyruvate + L-Glutamate (R00694, EC 2.6.1.9). Catalysed by histidinol-phosphate aminotransferase: hisC (P7228_04450).
* 3-(4-Hydroxyphenyl)pyruvate <=> L-Tyrosine. L-Tyrosine + 2-Oxoglutarate <=> 3-(4-Hydroxyphenyl)pyruvate + L-Glutamate (R00734, EC 2.6.1.9). Catalysed by histidinol-phosphate aminotransferase: hisC.
* Indoleglycerol phosphate <=> Indole. Indoleglycerol phosphate <=> Indole + D-Glyceraldehyde 3-phosphate (R02340, EC 4.2.1.20). Catalysed by tryptophan synthase alpha chain: trpA.
* Indole => L-Tryptophan. L-Serine + Indole <=> L-Tryptophan + H2O (R00674, EC 4.2.1.20). Catalysed by tryptophan synthase alpha chain: trpA.
* L-Phenylalanine => L-Tyrosine. Tetrahydrobiopterin + L-Phenylalanine + Oxygen <=> Dihydrobiopterin + L-Tyrosine + H2O (R01795, EC 1.14.16.1). Catalysed by phenylalanine-4-hydroxylase: phhA (P7228_05235).

## Modules complete in this genome
* Shikimate pathway, phosphoenolpyruvate + erythrose-4P => chorismate (M00022)
* Tryptophan biosynthesis, chorismate => tryptophan (M00023)
